Erythritol degradation in Pseudorhodoplanes sinuspersici

Class: Carbohydrate metabolism. Proteins placed by automatic annotation (unreviewed entries).

Member: L-erythrulose-1-phosphate isomerase (EC 5.3.1.33). Genes: tpiA (CAK95_23080, A0A1W6ZY40)
  L-erythrulose 1-phosphate = D-erythrulose 4-phosphate [RHEA:49588]
